Valine, leucine and isoleucine degradation - Mycolicibacterium phocaicum
KEGG pathway mphu00280
Organism: Mycolicibacterium phocaicum (Prokaryotes > Bacteria > Actinomycetota > Mycolicibacterium)
The steps and any description are KEGG's general ones. This genome's genes are matched to them by orthology.
Class: Metabolism > Amino acid metabolism

## Propanoyl-CoA metabolism, propanoyl-CoA => succinyl-CoA (module M00741, complete in this genome)
(1) Propanoyl-CoA => (S)-Methylmalonyl-CoA. ATP + Propanoyl-CoA + HCO3- <=> ADP + Orthophosphate + (S)-Methylmalonyl-CoA (R01859, EC 6.4.1.3). Catalysed by acetyl-CoA/propionyl-CoA/long-chain acyl-CoA carboxylase, biotin carboxylase, biotin carboxyl carrier protein: MPHO_53740; acetyl-CoA/propionyl-CoA carboxylase carboxyl transferase subunit: MPHO_18710; propionyl-CoA/long-chain acyl-CoA carboxylase carboxyl transferase subunit: MPHO_53910; acyl-CoA carboxylase epsilon subunit: MPHO_53900.
(2) (S)-Methylmalonyl-CoA <=> (R)-Methylmalonyl-CoA. (R)-Methylmalonyl-CoA <=> (S)-Methylmalonyl-CoA (R02765, EC 5.1.99.1). Catalysed by methylmalonyl-CoA/ethylmalonyl-CoA epimerase: mce (MPHO_22900).
(3) (R)-Methylmalonyl-CoA <=> Succinyl-CoA (R00833, EC 5.4.99.2). Catalysed by methylmalonyl-CoA mutase: MPHO_09030, mutA (MPHO_09040).

## Leucine degradation, leucine => acetoacetate + acetyl-CoA (module M00036, partly present)
(1) L-Leucine <=> 4-Methyl-2-oxopentanoate. L-Leucine + 2-Oxoglutarate <=> 4-Methyl-2-oxopentanoate + L-Glutamate (R01090, EC 2.6.1.42). Catalysed by branched-chain amino acid aminotransferase: ilvE (MPHO_17740).
(2) 4-Methyl-2-oxopentanoate + Enzyme N6-(lipoyl)lysine => [Dihydrolipoyllysine-residue (2-methylpropanoyl)transferase] S-(3-methylbutanoyl)dihydrolipoyllysine. 4-Methyl-2-oxopentanoate + Thiamin diphosphate <=> 3-Methyl-1-hydroxybutyl-ThPP + CO2 (R07601, EC 1.2.4.4). Catalysed by 2-oxoisovalerate dehydrogenase E1 component subunit alpha: MPHO_21200; 2-oxoisovalerate dehydrogenase E1 component subunit beta: MPHO_21190. Then: 3-Methyl-1-hydroxybutyl-ThPP + Enzyme N6-(lipoyl)lysine <=> [Dihydrolipoyllysine-residue (2-methylpropanoyl)transferase] S-(3-methylbutanoyl)dihydrolipoyllysine + Thiamin diphosphate (R07602, EC 1.2.4.4). Catalysed by 2-oxoisovalerate dehydrogenase E1 component subunit alpha: MPHO_21200; 2-oxoisovalerate dehydrogenase E1 component subunit beta: MPHO_21190.
(3) [Dihydrolipoyllysine-residue (2-methylpropanoyl)transferase] S-(3-methylbutanoyl)dihydrolipoyllysine => 3-Methylbutanoyl-CoA + Enzyme N6-(dihydrolipoyl)lysine. 3-Methylbutanoyl-CoA + Enzyme N6-(dihydrolipoyl)lysine <=> CoA + [Dihydrolipoyllysine-residue (2-methylpropanoyl)transferase] S-(3-methylbutanoyl)dihydrolipoyllysine (R04097, EC 2.3.1.168). Catalysed by 2-oxoisovalerate dehydrogenase E2 component (dihydrolipoyl transacylase): MPHO_21180.
(4) Enzyme N6-(dihydrolipoyl)lysine => Enzyme N6-(lipoyl)lysine. Enzyme N6-(dihydrolipoyl)lysine + NAD+ <=> Enzyme N6-(lipoyl)lysine + NADH + H+ (R07618, EC 1.8.1.4). Catalysed by dihydrolipoyl dehydrogenase: lpdA (MPHO_46160).
(5) From the product of step 3: 3-Methylbutanoyl-CoA => 3-Methylcrotonyl-CoA. 3-Methylbutanoyl-CoA + FAD <=> 3-Methylcrotonyl-CoA + FADH2 (R04095, EC 1.3.8.7). Catalysed by acyl-CoA dehydrogenase: MPHO_46730, MPHO_50930, acd_4 (MPHO_55490), acd_5 (MPHO_55660), MPHO_56600, MPHO_56710, acd_1 (MPHO_07720), MPHO_21580, fadE13 (MPHO_27840), MPHO_28300, acd_2 (MPHO_31490), acd_3 (MPHO_32290), MPHO_35260.
(6) 3-Methylcrotonyl-CoA => 3-Methylglutaconyl-CoA. ATP + 3-Methylcrotonyl-CoA + HCO3- <=> ADP + Orthophosphate + 3-Methylglutaconyl-CoA (R04138, EC 6.4.1.4). Catalysed by 3-methylcrotonyl-CoA carboxylase alpha subunit: MPHO_21260; 3-methylcrotonyl-CoA carboxylase beta subunit: MPHO_21270.
(7) 3-Methylglutaconyl-CoA <=> (S)-3-Hydroxy-3-methylglutaryl-CoA. Reaction R02085. No gene is listed for this step.
(8) (S)-3-Hydroxy-3-methylglutaryl-CoA => Acetoacetate. (S)-3-Hydroxy-3-methylglutaryl-CoA <=> Acetyl-CoA + Acetoacetate (R01360, EC 4.1.3.4). Catalysed by hydroxymethylglutaryl-CoA lyase: MPHO_56620.

## Further reactions
- 3-Methyl-2-oxobutanoic acid + Thiamin diphosphate => 2-Methyl-1-hydroxypropyl-ThPP. 3-Methyl-2-oxobutanoic acid + Thiamin diphosphate <=> 2-Methyl-1-hydroxypropyl-ThPP + CO2 (R07599, EC 1.2.4.4). Catalysed by 2-oxoisovalerate dehydrogenase E1 component subunit alpha: MPHO_21200; 2-oxoisovalerate dehydrogenase E1 component subunit beta: MPHO_21190.
- 2-Methyl-1-hydroxypropyl-ThPP + Enzyme N6-(lipoyl)lysine <=> [Dihydrolipoyllysine-residue (2-methylpropanoyl)transferase] S-(2-methylpropanoyl)dihydrolipoyllysine + Thiamin diphosphate (R07600, EC 1.2.4.4). Catalysed by 2-oxoisovalerate dehydrogenase E1 component subunit alpha: MPHO_21200; 2-oxoisovalerate dehydrogenase E1 component subunit beta: MPHO_21190.
- (S)-3-Methyl-2-oxopentanoic acid + Thiamin diphosphate => 2-Methyl-1-hydroxybutyl-ThPP. (S)-3-Methyl-2-oxopentanoic acid + Thiamin diphosphate <=> 2-Methyl-1-hydroxybutyl-ThPP + CO2 (R07603, EC 1.2.4.4). Catalysed by 2-oxoisovalerate dehydrogenase E1 component subunit alpha: MPHO_21200; 2-oxoisovalerate dehydrogenase E1 component subunit beta: MPHO_21190.
- Enzyme N6-(lipoyl)lysine + 2-Methyl-1-hydroxybutyl-ThPP => [Dihydrolipoyllysine-residue (2-methylpropanoyl)transferase] S-(2-methylbutanoyl)dihydrolipoyllysine + Thiamin diphosphate. 2-Methyl-1-hydroxybutyl-ThPP + Enzyme N6-(lipoyl)lysine <=> [Dihydrolipoyllysine-residue (2-methylpropanoyl)transferase] S-(2-methylbutanoyl)dihydrolipoyllysine + Thiamin diphosphate (R07604, EC 1.2.4.4). Catalysed by 2-oxoisovalerate dehydrogenase E1 component subunit alpha: MPHO_21200; 2-oxoisovalerate dehydrogenase E1 component subunit beta: MPHO_21190.
- [Dihydrolipoyllysine-residue (2-methylpropanoyl)transferase] S-(2-methylbutanoyl)dihydrolipoyllysine => (S)-2-Methylbutanoyl-CoA + Enzyme N6-(dihydrolipoyl)lysine. (S)-2-Methylbutanoyl-CoA + Enzyme N6-(dihydrolipoyl)lysine <=> CoA + [Dihydrolipoyllysine-residue (2-methylpropanoyl)transferase] S-(2-methylbutanoyl)dihydrolipoyllysine (R03174, EC 2.3.1.168). Catalysed by 2-oxoisovalerate dehydrogenase E2 component (dihydrolipoyl transacylase): MPHO_21180.
- (S)-2-Methylbutanoyl-CoA => 2-Methylbut-2-enoyl-CoA. (S)-2-Methylbutanoyl-CoA + Acceptor <=> 2-Methylbut-2-enoyl-CoA + Reduced acceptor (R03172, EC 1.3.8.5, 1.3.8.7). Catalysed by acyl-CoA dehydrogenase: MPHO_46730, MPHO_50930, acd_4, acd_5, MPHO_56600, MPHO_56710, acd_1, MPHO_21580, fadE13, MPHO_28300, acd_2, acd_3, MPHO_35260; short-chain 2-methylacyl-CoA dehydrogenase: MPHO_21250.
- 2-Methylbut-2-enoyl-CoA => (2S,3S)-3-Hydroxy-2-methylbutanoyl-CoA. (2S,3S)-3-Hydroxy-2-methylbutanoyl-CoA <=> 2-Methylbut-2-enoyl-CoA + H2O (R04204, EC 4.2.1.17). Catalysed by enoyl-CoA hydratase: MPHO_26440, MPHO_21170, MPHO_09290, MPHO_01750; 3-hydroxyacyl-CoA dehydrogenase / enoyl-CoA hydratase / 3-hydroxybutyryl-CoA epimerase: MPHO_29940.
- (2S,3S)-3-Hydroxy-2-methylbutanoyl-CoA <=> 2-Methylacetoacetyl-CoA. (2S,3S)-3-Hydroxy-2-methylbutanoyl-CoA + NAD+ <=> 2-Methylacetoacetyl-CoA + NADH + H+ (R04203, EC 1.1.1.35). Catalysed by 3-hydroxyacyl-CoA dehydrogenase / enoyl-CoA hydratase / 3-hydroxybutyryl-CoA epimerase: MPHO_29940.
- 2-Methylacetoacetyl-CoA => Propanoyl-CoA + Acetyl-CoA. Propanoyl-CoA + Acetyl-CoA <=> CoA + 2-Methylacetoacetyl-CoA (R00927, EC 2.3.1.16). Catalysed by acetyl-CoA acyltransferase: MPHO_10560, MPHO_21680, MPHO_25540, ltp1 (MPHO_26560), MPHO_13310.
- Acetyl-CoA <=> Acetoacetyl-CoA. 2 Acetyl-CoA <=> CoA + Acetoacetyl-CoA (R00238, EC 2.3.1.16, 2.3.1.9). Catalysed by acetyl-CoA C-acetyltransferase: MPHO_43870, MPHO_44200, MPHO_56170, MPHO_00750, MPHO_05650, MPHO_22890, MPHO_26390, MPHO_28030, MPHO_29950, atoB (MPHO_31300), MPHO_34000, MPHO_43650; acetyl-CoA acyltransferase: MPHO_10560, MPHO_21680, MPHO_25540, ltp1, MPHO_13310.
- [Dihydrolipoyllysine-residue (2-methylpropanoyl)transferase] S-(2-methylpropanoyl)dihydrolipoyllysine => 2-Methylpropanoyl-CoA + Enzyme N6-(dihydrolipoyl)lysine. 2-Methylpropanoyl-CoA + Enzyme N6-(dihydrolipoyl)lysine <=> CoA + [Dihydrolipoyllysine-residue (2-methylpropanoyl)transferase] S-(2-methylpropanoyl)dihydrolipoyllysine (R02662, EC 2.3.1.168). Catalysed by 2-oxoisovalerate dehydrogenase E2 component (dihydrolipoyl transacylase): MPHO_21180.
- 2-Methylpropanoyl-CoA => 2-Methylprop-2-enoyl-CoA. 2-Methylpropanoyl-CoA + Acceptor <=> 2-Methylprop-2-enoyl-CoA + Reduced acceptor (R02661, EC 1.3.8.5, 1.3.8.7). Catalysed by acyl-CoA dehydrogenase: MPHO_46730, MPHO_50930, acd_4, acd_5, MPHO_56600, MPHO_56710, acd_1, MPHO_21580, fadE13, MPHO_28300, acd_2, acd_3, MPHO_35260; short-chain 2-methylacyl-CoA dehydrogenase: MPHO_21250.
- 2-Methylprop-2-enoyl-CoA => (S)-3-Hydroxyisobutyryl-CoA. 2-Methylprop-2-enoyl-CoA + H2O <=> (S)-3-Hydroxyisobutyryl-CoA (R04224, EC 4.2.1.17). Catalysed by enoyl-CoA hydratase: MPHO_26440, MPHO_21170, MPHO_09290, MPHO_01750; 3-hydroxyacyl-CoA dehydrogenase / enoyl-CoA hydratase / 3-hydroxybutyryl-CoA epimerase: MPHO_29940.
- (S)-3-Hydroxyisobutyrate <=> (S)-Methylmalonate semialdehyde. (S)-3-Hydroxyisobutyrate + NAD+ <=> (S)-Methylmalonate semialdehyde + NADH + H+ (R05066, EC 1.1.1.31). Catalysed by 3-hydroxyisobutyrate dehydrogenase: mmsB (MPHO_49070).
- (S)-Methylmalonate semialdehyde => Methylmalonate. (S)-Methylmalonate semialdehyde + NAD+ + H2O <=> Methylmalonate + NADH + H+ (R03869, EC 1.2.1.3). Catalysed by aldehyde dehydrogenase (NAD+): MPHO_56040, aldA (MPHO_01960), MPHO_05640, MPHO_18460, MPHO_28660, MPHO_31180, MPHO_34170, MPHO_35320.
- 3-Methylcrotonyl-CoA <=> 3-Hydroxyisovaleryl-CoA. 3-Hydroxyisovaleryl-CoA <=> 3-Methylcrotonyl-CoA + H2O (R04137, EC 4.2.1.17). Catalysed by enoyl-CoA hydratase: MPHO_26440, MPHO_21170, MPHO_09290, MPHO_01750; 3-hydroxyacyl-CoA dehydrogenase / enoyl-CoA hydratase / 3-hydroxybutyryl-CoA epimerase: MPHO_29940.
- Acetoacetate <=> Acetoacetyl-CoA. Succinyl-CoA + Acetoacetate <=> Succinate + Acetoacetyl-CoA (R00410, EC 2.8.3.5). Catalysed by 3-oxoacid CoA-transferase subunit A: MPHO_44590; 3-oxoacid CoA-transferase subunit B: MPHO_44580.
- L-Valine <=> 3-Methyl-2-oxobutanoic acid. L-Valine + 2-Oxoglutarate <=> 3-Methyl-2-oxobutanoic acid + L-Glutamate (R01214, EC 2.6.1.42). Catalysed by branched-chain amino acid aminotransferase: ilvE.
- L-Valine <=> 3-Methyl-2-oxobutanoic acid. L-Valine + H2O + NAD+ <=> 3-Methyl-2-oxobutanoic acid + Ammonia + NADH + H+ (R01434, EC 1.4.1.23). Catalysed by valine dehydrogenase (NAD+): vdh (MPHO_06620).
- 2-Methyl-3-oxopropanoate => Propanoyl-CoA. 2-Methyl-3-oxopropanoate + CoA + NAD+ <=> Propanoyl-CoA + CO2 + NADH + H+ (R00922, EC 1.2.1.27). Catalysed by malonate-semialdehyde dehydrogenase (acetylating) / methylmalonate-semialdehyde dehydrogenase: mmsA_2 (MPHO_49090), mmsA_1 (MPHO_08460).
- L-Isoleucine <=> (S)-3-Methyl-2-oxopentanoic acid. L-Isoleucine + 2-Oxoglutarate <=> (S)-3-Methyl-2-oxopentanoic acid + L-Glutamate (R02199, EC 2.6.1.42). Catalysed by branched-chain amino acid aminotransferase: ilvE.
- L-3-Aminoisobutanoate <=> (S)-Methylmalonate semialdehyde. L-3-Aminoisobutanoate + 2-Oxoglutarate <=> (S)-Methylmalonate semialdehyde + L-Glutamate (R04188, EC 2.6.1.22). Catalysed by 4-aminobutyrate aminotransferase / (S)-3-amino-2-methylpropionate transaminase / 5-aminovalerate transaminase: MPHO_16070.

## Modules complete in this genome
- Propanoyl-CoA metabolism, propanoyl-CoA => succinyl-CoA (M00741)
